Pathway: GnRH signaling pathway - Mesitornis unicolor (brown roatelo)
KEGG pathway mui04912
Organism: Mesitornis unicolor (brown roatelo) (Eukaryotes > Animals > Birds > other Neoaves)
The steps and any description are KEGG's general ones. This genome's genes are matched to them by orthology.
Class: Organismal Systems > Endocrine system

[Interactions and regulation (reference wiring, genes placed by orthology)]
GNRH1 activates GNRHR.
GNRHR activates 104544162 [GNAS] and GNA11.
104544162 [GNAS] activates ADCY1 group (ADCY1, ADCY7, ADCY8, ADCY9).
ADCY1 group is linked to 104548588 [PKA] via 3',5'-Cyclic AMP.
104548588 [PKA] activates ATF4 by phosphorylation.
GNA11 activates PLCB4.
PLCB4 is linked to ITPR1/ITPR2/ITPR3 via D-myo-Inositol 1,4,5-trisphosphate.
PLCB4 is linked to PRKCD/104547069 [PRKCA] via Diacylglycerol.
ITPR1/ITPR2/ITPR3 is linked to CALML4 group (CALML4, 104535436 [CALM], 104536354 [CALM], 104535609 [CALM]) via Calcium cation.
CALML4 group activates CAMK2A/104538140 [CAMK2]/104543446 [CAMK2].
PRKCD/104547069 [PRKCA] acts indirectly on MAP3K1 group (MAP3K1, MAP3K2, MAP3K3, MAP3K4, 104534481 [MAP3K3]), PLA2G4B group (PLA2G4B, PLA2G4F, PLA2G4A, 104544273 [PLA2G4], 104544274 [PLA2G4], 104544275 [PLA2G4], 104539274 [PLA2G4], 104539942 [PLA2G4], 104539943 [PLA2G4]), PLD1, SRC and PTK2B.
PRKCD/104547069 [PRKCA] activates RAF1 by phosphorylation.
MAP3K1 group activates MAP2K3/MAP2K6 by phosphorylation.
MAP2K3/MAP2K6 activates 104538133 [P38] group (104538133 [P38], 104544084 [P38], 104539184 [P38], 104547036 [P38]) by phosphorylation.
SRC acts indirectly on CDC42.
SRC activates EGFR by phosphorylation.
SRC indirectly activates KRAS/NRAS/104544529 [HRAS].
CDC42 acts indirectly on MAP3K1.
MAP3K1 activates 104546836 [MAP2K4] by phosphorylation.
104546836 [MAP2K4] activates MAPK9/104544253 [JNK] by phosphorylation.
MAPK9/104544253 [JNK] activates JUN by phosphorylation.
EGFR activates GRB2.
GRB2 activates SOS2/104539365 [SOS].
SOS2/104539365 [SOS] activates KRAS/NRAS/104544529 [HRAS].
KRAS/NRAS/104544529 [HRAS] activates RAF1.
RAF1 activates MAP2K1/MAP2K2 by phosphorylation.
MAP2K1/MAP2K2 activates 104534766 [ERK] by phosphorylation.
104534766 [ERK] activates 104548540 [EGR1] by phosphorylation.
104539090 [MMP2]/104537531 [MMP2] activates HBEGF.
HBEGF activates EGFR.

[Genes]
GNRH1 (104541103): progonadoliberin-1 [K05252]
GNRHR (104548316): gonadotropin-releasing hormone receptor [K04280]
104544162: guanine nucleotide-binding protein G(s) subunit alpha [K04632]
ADCY1 (104547636): adenylate cyclase type 1 [K08041; EC 4.6.1.1]
ADCY7 (104533950): adenylate cyclase type 7 [K08047; EC 4.6.1.1]
ADCY8 (104548250): adenylate cyclase type 8 [K08048; EC 4.6.1.1]
ADCY9 (104544861): adenylate cyclase type 9 [K08049; EC 4.6.1.1]
104548588: cAMP-dependent protein kinase catalytic subunit beta isoform X1 [K04345; EC 2.7.11.11]
ATF4 (104539462): cyclic AMP-dependent transcription factor ATF-4 [K04374]
GNA11 (104542203): guanine nucleotide-binding protein subunit alpha-11 isoform X1 [K04635]
PLCB4 (104545723): 1-phosphatidylinositol 4,5-bisphosphate phosphodiesterase beta-4 [K05858; EC 3.1.4.11]
ITPR1 (104540768): inositol 1,4,5-trisphosphate receptor type 1 isoform X1 [K04958]
ITPR2 (104547733): inositol 1,4,5-trisphosphate receptor type 2 [K04959]
ITPR3 (104537163): inositol 1,4,5-trisphosphate receptor type 3 [K04960]
104535436: calmodulin-like [K02183]
CALML4 (104541620): calmodulin-like protein 4 [K02183]
104536354: calmodulin, striated muscle [K02183]
104535609: calmodulin-A [K02183]
104538140: calcium/calmodulin-dependent protein kinase type II subunit gamma [K04515; EC 2.7.11.17]
CAMK2A (104537205): calcium/calmodulin-dependent protein kinase type II subunit alpha isoform X1 [K04515; EC 2.7.11.17]
104543446: calcium/calmodulin-dependent protein kinase type II subunit delta [K04515; EC 2.7.11.17]
104547069: protein kinase C alpha type [K02677; EC 2.7.11.13]
PRKCD (104537245): protein kinase C delta type isoform X1 [K06068; EC 2.7.11.13]
104544630: voltage-dependent L-type calcium channel subunit alpha-1C [K04850]
CACNA1S (104543608): voltage-dependent L-type calcium channel subunit alpha-1S [K04857]
MAP3K1 (104539629): mitogen-activated protein kinase kinase kinase 1 [K04416; EC 2.7.11.25]
MAP3K2 (104535681): mitogen-activated protein kinase kinase kinase 2 [K04420; EC 2.7.11.25]
104534481: mitogen-activated protein kinase kinase kinase 3-like [K04421; EC 2.7.11.25]
MAP3K3 (104536722): mitogen-activated protein kinase kinase kinase 3 isoform X1 [K04421; EC 2.7.11.25]
MAP3K4 (104540800): LOW QUALITY PROTEIN: mitogen-activated protein kinase kinase kinase 4 [K04428; EC 2.7.11.25]
MAP2K3 (104544376): dual specificity mitogen-activated protein kinase kinase 3 [K04432; EC 2.7.12.2]
MAP2K6 (104537914): LOW QUALITY PROTEIN: dual specificity mitogen-activated protein kinase kinase 6 [K04433; EC 2.7.12.2]
104538133: mitogen-activated protein kinase 11-like [K04441; EC 2.7.11.24]
104544084: mitogen-activated protein kinase 12-like [K04441; EC 2.7.11.24]
104539184: mitogen-activated protein kinase 14 [K04441; EC 2.7.11.24]
104547036: mitogen-activated protein kinase 13-like [K04441; EC 2.7.11.24]
104544273: cytosolic phospholipase A2 epsilon-like [K16342; EC 3.1.1.4]
104544274: cytosolic phospholipase A2 epsilon-like [K16342; EC 3.1.1.4]
104544275: cytosolic phospholipase A2 epsilon-like [K16342; EC 3.1.1.4]
104539274: cytosolic phospholipase A2 epsilon-like [K16342; EC 3.1.1.4]
PLA2G4B (104544314): cytosolic phospholipase A2 beta [K16342; EC 3.1.1.4]
PLA2G4F (104539940): cytosolic phospholipase A2 zeta [K16342; EC 3.1.1.4]
104539942: cytosolic phospholipase A2 epsilon-like [K16342; EC 3.1.1.4]
104539943: cytosolic phospholipase A2 epsilon-like [K16342; EC 3.1.1.4]
PLA2G4A (104536719): cytosolic phospholipase A2 [K16342; EC 3.1.1.4]
PLD1 (104544808): phospholipase D1 [K01115; EC 3.1.4.4]
SRC (104541279): proto-oncogene tyrosine-protein kinase Src [K05704; EC 2.7.10.2]
CDC42 (104545955): cell division control protein 42 homolog isoform X1 [K04393]
104546836: LOW QUALITY PROTEIN: dual specificity mitogen-activated protein kinase kinase 4-like [K04430; EC 2.7.12.2]
104544253: mitogen-activated protein kinase 10 isoform X1 [K04440; EC 2.7.11.24]
MAPK9 (104534693): mitogen-activated protein kinase 9 isoform X1 [K04440; EC 2.7.11.24]
JUN (104535854): transcription factor AP-1 [K04448]
CGA (104535611): glycoprotein hormones alpha chain [K08522]
FSHB (104547438): follitropin subunit beta [K05250]
PTK2B (104541088): protein-tyrosine kinase 2-beta [K05871; EC 2.7.10.2]
104539090: 72 kDa type IV collagenase-like [K01398; EC 3.4.24.24]
104537531: 72 kDa type IV collagenase [K01398; EC 3.4.24.24]
HBEGF (104535231): proheparin-binding EGF-like growth factor [K08523]
EGFR (104540611): epidermal growth factor receptor [K04361; EC 2.7.10.1]
GRB2 (104538758): growth factor receptor-bound protein 2 isoform X1 [K04364]
104539365: son of sevenless homolog 1-like [K03099]
SOS2 (104547315): son of sevenless homolog 2 [K03099]
104544529: GTPase HRas [K02833]
KRAS (104537075): GTPase KRas isoform X1 [K07827]
NRAS (104535039): GTPase NRas [K07828]
RAF1 (104541372): RAF proto-oncogene serine/threonine-protein kinase isoform X1 [K04366; EC 2.7.11.1]
MAP2K1 (104546901): dual specificity mitogen-activated protein kinase kinase 1 [K04368; EC 2.7.12.2]
MAP2K2 (104540075): dual specificity mitogen-activated protein kinase kinase 2 [K04369; EC 2.7.12.2]
104534766: mitogen-activated protein kinase 1 [K04371; EC 2.7.11.24]
104548540: LOW QUALITY PROTEIN: early growth response protein 1-B-like [K09203]
